MapMan bin: Chromatin organisation > nucleosome remodeling > SWR1 chromatin remodeling complex > SWR1/NuA4-complexes shared module > recruitment factor component SWC4
Species: Gossypium hirsutum
Database: MapMan bin assignment (PLAZA 5.0)
Identifier: 12.4.4.7.3
Parent bin: Chromatin organisation > nucleosome remodeling > SWR1 chromatin remodeling complex > SWR1/NuA4-complexes shared module

Genes assigned to this bin (2):
- Gohir.A08G120400
- Gohir.D08G141300
